Methylamine degradation in Mangrovicoccus algicola

Class: One-carbon metabolism. Proteins placed by automatic annotation (unreviewed entries).

Other members. Genes: ICN82_17625 (A0A8J6YYA9)
